Organism: Ostreococcus lucimarinus CCE9901. Proteins placed by automatic annotation (unreviewed entries).

Other members. Genes: OSTLU_45141 (A4RTW5), OSTLU_2596 (A4S4G8)

Pathway: glycerol degradation via glycerol kinase pathway (polyol metabolism) in Ostreococcus lucimarinus CCE9901.
